MapMan bin: RNA processing > pre-mRNA splicing > U2-type-intron-specific major spliceosome > U2 small nuclear ribonucleoprotein particle (snRNP) > protein factor (U2B)
Species: Fragaria vesca
Database: MapMan bin assignment (PLAZA 5.0)
Identifier: 16.2.1.2.2
Parent bin: RNA processing > pre-mRNA splicing > U2-type-intron-specific major spliceosome > U2 small nuclear ribonucleoprotein particle (snRNP)

Genes assigned to this bin (1):
- FvH4_3g39900
